Organism: Idiomarina loihiensis L2TR, genome GCF_000008465.1 (Gammaproteobacteria); 15 of 20 orthologous groups of one pathway present.

- PurF, Glutamine phosphoribosylpyrophosphate amidotransferase (COG0034; EC 2.4.2.14): IL_RS05190 (WP_011234263.1, 505 aa)
  5-phospho-beta-D-ribosylamine + L-glutamate + diphosphate = 5-phospho-alpha-D-ribose 1-diphosphate + L-glutamine + H2O
- PurD, Phosphoribosylamine-glycine ligase (COG0151; EC 6.3.4.13): IL_RS11775 (WP_011235518.1, 427 aa)
  5-phospho-beta-D-ribosylamine + glycine + ATP = N(1)-(5-phospho-beta-D-ribosyl)glycinamide + ADP + phosphate + H(+)
- PurN, Folate-dependent phosphoribosylglycinamide formyltransferase (COG0299; EC 2.1.2.2): IL_RS08495 (WP_011234899.1, 212 aa)
  N(1)-(5-phospho-beta-D-ribosyl)glycinamide + (6R)-10-formyltetrahydrofolate = N(2)-formyl-N(1)-(5-phospho-beta-D-ribosyl)glycinamide + (6S)-5,6,7,8-tetrahydrofolate + H(+)
- PurL1, Phosphoribosylformylglycinamidine (FGAM) synthase, synthetase domain (COG0046; EC 6.3.5.3): IL_RS02995 (WP_011233847.1, 1295 aa)
  N(2)-formyl-N(1)-(5-phospho-beta-D-ribosyl)glycinamide + L-glutamine + ATP + H2O = 2-formamido-N(1)-(5-O-phospho-beta-D-ribosyl)acetamidine + L-glutamate + ADP + phosphate + H(+)
- PurL2, Phosphoribosylformylglycinamidine (FGAM) synthase, glutamine amidotransferase domain (COG0047; EC 6.3.5.3): IL_RS02995 (WP_011233847.1, 1295 aa)
  N(2)-formyl-N(1)-(5-phospho-beta-D-ribosyl)glycinamide + L-glutamine + ATP + H2O = 2-formamido-N(1)-(5-O-phospho-beta-D-ribosyl)acetamidine + L-glutamate + ADP + phosphate + H(+)
- PurM, Phosphoribosylaminoimidazole (AIR) synthetase (COG0150; EC 6.3.3.1): IL_RS08490 (WP_011234898.1, 351 aa)
  2-formamido-N(1)-(5-O-phospho-beta-D-ribosyl)acetamidine + ATP = 5-amino-1-(5-phospho-beta-D-ribosyl)imidazole + ADP + phosphate + H(+)
- PurK, Phosphoribosylaminoimidazole carboxylase (NCAIR synthetase) (COG0026; EC 6.3.4.18): IL_RS00195 (WP_011233300.1, 362 aa)
  5-amino-1-(5-phospho-beta-D-ribosyl)imidazole + hydrogencarbonate + ATP = 5-carboxyamino-1-(5-phospho-D-ribosyl)imidazole + ADP + phosphate + 2 H(+)
- PurE, Phosphoribosylcarboxyaminoimidazole (NCAIR) mutase (COG0041; EC 5.4.99.18): IL_RS00190 (WP_011233299.1, 163 aa)
  5-carboxyamino-1-(5-phospho-D-ribosyl)imidazole + H(+) = 5-amino-1-(5-phospho-D-ribosyl)imidazole-4-carboxylate
- PurC, Phosphoribosylaminoimidazole-succinocarboxamide (SAICAR) synthase (COG0152; EC 6.3.2.6): IL_RS07475 (WP_011234704.1, 237 aa)
  5-amino-1-(5-phospho-D-ribosyl)imidazole-4-carboxylate + L-aspartate + ATP = (2S)-2-[5-amino-1-(5-phospho-beta-D-ribosyl)imidazole-4-carboxamido]succinate + ADP + phosphate + 2 H(+)
- PurB, Adenylosuccinate lyase (COG0015; EC 4.3.2.2): IL_RS06740 (WP_016341327.1, 456 aa)
  (1) N(6)-(1,2-dicarboxyethyl)-AMP = fumarate + AMP. (2) (2S)-2-[5-amino-1-(5-phospho-beta-D-ribosyl)imidazole-4-carboxamido]succinate = 5-amino-1-(5-phospho-beta-D-ribosyl)imidazole-4-carboxamide + fumarate
- PurH, Phosphoribosylaminoimidazolecarboxamide formyltransferase (AICAR transformylase) (COG0138; EC 2.1.2.3): IL_RS11765 (WP_011235516.1, 518 aa)
  (6R)-10-formyltetrahydrofolate + 5-amino-1-(5-phospho-beta-D-ribosyl)imidazole-4-carboxamide = 5-formamido-1-(5-phospho-D-ribosyl)imidazole-4-carboxamide + (6S)-5,6,7,8-tetrahydrofolate
- PurA, Adenylosuccinate synthase (COG0104; EC 6.3.4.4): IL_RS01700 (WP_011233599.1, 432 aa)
  IMP + L-aspartate + GTP = N(6)-(1,2-dicarboxyethyl)-AMP + GDP + phosphate + 2 H(+)
- GuaB, IMP dehydrogenase/GMP reductase (COG0516; EC 1.1.1.205): IL_RS02930 (WP_011233835.1, 489 aa)
  IMP + NAD(+) + H2O = XMP + NADH + H(+)
- GuaA1, GMP synthase, glutamine amidotransferase domain (COG0518; EC 6.3.5.2): IL_RS02935 (WP_011233836.1, 525 aa)
  XMP + L-glutamine + ATP + H2O = GMP + L-glutamate + AMP + diphosphate + 2 H(+)
- GuaA2, GMP synthase, PP-ATPase domain/subunit (COG0519; EC 6.3.5.2): IL_RS02935 (WP_011233836.1, 525 aa)
  XMP + L-glutamine + ATP + H2O = GMP + L-glutamate + AMP + diphosphate + 2 H(+)
Not found in this genome: PurT (COG0027), PurU (COG0788), PurS (COG1828), PurP (COG1759), PurO (COG3363)

Pathway or system: Purine biosynthesis.
